Flavonoid, isoflavonoid, and polyphenol metabolism in Eggerthella lenta C592
Subsystem of AGORA2 Eggerthella lenta C592, a genome-scale metabolic model of Eggerthella lenta C592, version 2.01. It holds 12 reactions and 12 genes.

reaction | equation | compartment | EC | gene rule | PMID
Deoxylimonate A-ring-lactonohydrolase | Deoxylimonate + Water <-> Deoxylimononic acid D-ring-lactone + proton | cytosol | - | Eggerthella_lenta_C592.CDS.2240_CDS or Eggerthella_lenta_C592.CDS.2240 or Eggerthella_lenta_C592.CDS.678_CDS or Eggerthella_lenta_C592.CDS.678 | -
hydroxycinnamoyl-CoA:anthocyanidin 3,5-diglucoside 5-O-glucoside-6-O-hydroxycinnamoyltransferase | Caffeoyl-CoA + Pelargonidin 3,5-di-beta-D-glucoside <-> Coenzyme A + proton + Pelargonidin 3-glucoside 5-caffeoylglucoside | cytosol | - | Eggerthella_lenta_C592.CDS.566 or Eggerthella_lenta_C592.CDS.566_CDS | -
hydroxycinnamoyl-CoA:anthocyanidin 3,5-diglucoside 5-O-glucoside-6-O-hydroxycinnamoyltransferase | Caffeoyl-CoA + Delphinidin 3,5-diglucoside <-> Coenzyme A + Delphinidin 3-glucoside 5-caffoyl-glucoside + proton | cytosol | - | Eggerthella_lenta_C592.CDS.566_CDS or Eggerthella_lenta_C592.CDS.566 | -
hydroxycinnamoyl-CoA:anthocyanidin 3,5-diglucoside 5-O-glucoside-6-O-hydroxycinnamoyltransferase | 4-coumaroyl-CoA(4-) + Pelargonidin 3,5-di-beta-D-glucoside <-> Pelargonidin 3-O-beta-D-glucoside 5-O-(6-coumaroyl-beta-D-glucoside) + Coenzyme A | cytosol | - | Eggerthella_lenta_C592.CDS.566 or Eggerthella_lenta_C592.CDS.566_CDS | -
hydroxycinnamoyl-CoA:anthocyanidin 3,5-diglucoside 5-O-glucoside-6-O-hydroxycinnamoyltransferase | 4-coumaroyl-CoA(4-) + Delphinidin 3,5-diglucoside <-> Delphinidin 3-O-beta-D-glucoside 5-O-(6-coumaroyl-beta-D-glucoside) + Coenzyme A | cytosol | - | Eggerthella_lenta_C592.CDS.566 or Eggerthella_lenta_C592.CDS.566_CDS | -
hydroxycinnamoyl-CoA:anthocyanidin 3,5-diglucoside 5-O-glucoside-6-O-hydroxycinnamoyltransferase | Caffeoyl-CoA + Cyanin <-> Cyanidin 3-glucoside 5-caffeoylglucoside + Coenzyme A + proton | cytosol | - | Eggerthella_lenta_C592.CDS.566 or Eggerthella_lenta_C592.CDS.566_CDS | -
hydroxycinnamoyl-CoA:anthocyanidin 3,5-diglucoside 5-O-glucoside-6-O-hydroxycinnamoyltransferase | 4-coumaroyl-CoA(4-) + Cyanin <-> Cyanidin 3-O-beta-D-glucoside 5-O-(6-coumaroyl-beta-D-glucoside) + Coenzyme A | cytosol | - | Eggerthella_lenta_C592.CDS.566 or Eggerthella_lenta_C592.CDS.566_CDS | -
4-Methylumbelliferyl-acetate acylhydrolase | 4-Methylumbelliferyl acetate + Water <-> Acetate + proton + Hymecromone | cytosol | - | Eggerthella_lenta_C592.CDS.1451_CDS or Eggerthella_lenta_C592.CDS.1451 | -
S-adenosyl-L-methionine:16-methoxy-2,3-dihydro-3-hydroxytabersonine N-methyltransferase | 16-Methoxy-2,3-dihydro-3-hydroxytabersonine + S-Adenosyl-L-methionine <-> S-Adenosyl-L-homocysteine + Deacetoxyvindoline + proton | cytosol | - | Eggerthella_lenta_C592.CDS.828_CDS or Eggerthella_lenta_C592.CDS.828 | -
(R)-mandelate:NAD+ 2-oxidoreductase | Nicotinamide adenine dinucleotide + (R)-Mandelate <-> Benzoylformate + proton + Nicotinamide adenine dinucleotide - reduced | cytosol | - | Eggerthella_lenta_C592.CDS.641 or Eggerthella_lenta_C592.CDS.641_CDS | -
(R)-(+)-Citronellal:NAD+ Oxidoreductase | Water + Nicotinamide adenine dinucleotide + (R)-(+)-Citronellal <-> Citronellate + 2 proton + Nicotinamide adenine dinucleotide - reduced | cytosol | - | Eggerthella_lenta_C592.CDS.641 or Eggerthella_lenta_C592.CDS.641_CDS | -
(S)-(-)-Citronellal:NAD+ Oxidoreductase | Water + Nicotinamide adenine dinucleotide + (S)-3,7-Dimethyloct-6-enal <-> Citronellate + 2 proton + Nicotinamide adenine dinucleotide - reduced | cytosol | - | Eggerthella_lenta_C592.CDS.641 or Eggerthella_lenta_C592.CDS.641_CDS | -